AMP biosynthesis via salvage pathway in Vibrio brasiliensis LMG 20546

Class: Purine metabolism. Proteins placed by automatic annotation (unreviewed entries).

Sub-pathway: AMP from ADP
Step 1 of 1: adenylate kinase (EC 2.7.4.3). Genes: adk (VIBR0546_09539, E8M0J9)
  AMP + ATP = 2 ADP [RHEA:12973]

Sub-pathway: AMP from adenine
Step 1 of 1: adenine phosphoribosyltransferase (EC 2.4.2.7). Genes: apt (VIBR0546_07687, E8LUT8)
  AMP + diphosphate = 5-phospho-alpha-D-ribose 1-diphosphate + adenine [RHEA:16609]
